Organism: Aeromicrobium phragmitis. Proteins placed by automatic annotation (unreviewed entries).

Sub-pathway: (R)-pantoate from 3-methyl-2-oxobutanoate
Step 1 of 2: 3-methyl-2-oxobutanoate hydroxymethyltransferase (EC 2.1.2.11). Genes: panB (D9V41_08855, A0A3L8PMJ8)
  (6R)-5,10-methylene-5,6,7,8-tetrahydrofolate + 3-methyl-2-oxobutanoate + H2O = 2-dehydropantoate + (6S)-5,6,7,8-tetrahydrofolate [RHEA:11824]

Sub-pathway: beta-alanine from L-aspartate
Step 1 of 1: aspartate 1-decarboxylase (EC 4.1.1.11). Genes: panD (D9V41_07620, A0A3L8PLM8)
  L-aspartate + H(+) = beta-alanine + CO2 [RHEA:19497]

Sub-pathway: (R)-pantothenate from (R)-pantoate and beta-alanine
Step 1 of 1: pantoate--beta-alanine ligase (AMP-forming) (EC 6.3.2.1). Genes: panC (D9V41_07615, A0A3L8PLK3)
  (R)-pantoate + beta-alanine + ATP = (R)-pantothenate + AMP + diphosphate + H(+) [RHEA:10912]

Pathway: (R)-pantothenate biosynthesis (cofactor biosynthesis) in Aeromicrobium phragmitis.
